Organism: Idiomarina xiamenensis 10-D-4. Proteins placed by automatic annotation (unreviewed entries).

Sub-pathway: 5-amino-1-(5-phospho-D-ribosyl)imidazole from N(2)-formyl-N(1)-(5-phospho-D-ribosyl)glycinamide
Step 1 of 2: phosphoribosylformylglycinamidine synthase (EC 6.3.5.3). Genes: purL (A10D4_10194, K2KWW2)
  N(2)-formyl-N(1)-(5-phospho-beta-D-ribosyl)glycinamide + L-glutamine + ATP + H2O = 2-formamido-N(1)-(5-O-phospho-beta-D-ribosyl)acetamidine + L-glutamate + ADP + phosphate + H(+) [RHEA:17129]
Step 2 of 2: phosphoribosylformylglycinamidine cyclo-ligase (EC 6.3.3.1). Genes: purM (A10D4_05871, K2K8Y6)
  2-formamido-N(1)-(5-O-phospho-beta-D-ribosyl)acetamidine + ATP = 5-amino-1-(5-phospho-beta-D-ribosyl)imidazole + ADP + phosphate + H(+) [RHEA:23032]

Sub-pathway: 5-amino-1-(5-phospho-D-ribosyl)imidazole-4-carboxylate from 5-amino-1-(5-phospho-D-ribosyl)imidazole (N5-CAIR route)
Step 1 of 2: 5-(carboxyamino)imidazole ribonucleotide synthase (EC 6.3.4.18). Genes: purK (A10D4_08297, K2KA43)
  5-amino-1-(5-phospho-beta-D-ribosyl)imidazole + hydrogencarbonate + ATP = 5-carboxyamino-1-(5-phospho-D-ribosyl)imidazole + ADP + phosphate + 2 H(+) [RHEA:19317]
Step 2 of 2: 5-(carboxyamino)imidazole ribonucleotide mutase (EC 5.4.99.18). Genes: purE (A10D4_08292, K2JJ04)
  5-carboxyamino-1-(5-phospho-D-ribosyl)imidazole + H(+) = 5-amino-1-(5-phospho-D-ribosyl)imidazole-4-carboxylate [RHEA:13193]

Sub-pathway: 5-amino-1-(5-phospho-D-ribosyl)imidazole-4-carboxamide from 5-amino-1-(5-phospho-D-ribosyl)imidazole-4-carboxylate
Step 1 of 2: phosphoribosylaminoimidazolesuccinocarboxamide synthase (EC 6.3.2.6). Genes: purC (A10D4_01457, K2KJG7)
  5-amino-1-(5-phospho-D-ribosyl)imidazole-4-carboxylate + L-aspartate + ATP = (2S)-2-[5-amino-1-(5-phospho-beta-D-ribosyl)imidazole-4-carboxamido]succinate + ADP + phosphate + 2 H(+) [RHEA:22628]
Step 2 of 2: adenylosuccinate lyase (EC 4.3.2.2). Genes: A10D4_02042 (K2KWV6)
  N(6)-(1,2-dicarboxyethyl)-AMP = fumarate + AMP [RHEA:16853]
  (2S)-2-[5-amino-1-(5-phospho-beta-D-ribosyl)imidazole-4-carboxamido]succinate = 5-amino-1-(5-phospho-beta-D-ribosyl)imidazole-4-carboxamide + fumarate [RHEA:23920]

Sub-pathway: IMP from 5-formamido-1-(5-phospho-D-ribosyl)imidazole-4-carboxamide
Step 1 of 1: IMP cyclohydrolase (EC 3.5.4.10); phosphoribosylaminoimidazolecarboxamide formyltransferase (EC 2.1.2.3). Genes: purH (A10D4_05737, K2L3X6)
  IMP + H2O = 5-formamido-1-(5-phospho-D-ribosyl)imidazole-4-carboxamide [RHEA:18445]
  (6R)-10-formyltetrahydrofolate + 5-amino-1-(5-phospho-beta-D-ribosyl)imidazole-4-carboxamide = 5-formamido-1-(5-phospho-D-ribosyl)imidazole-4-carboxamide + (6S)-5,6,7,8-tetrahydrofolate [RHEA:22192]

Sub-pathway: N(1)-(5-phospho-D-ribosyl)glycinamide from 5-phospho-alpha-D-ribose 1-diphosphate
Step 1 of 2: amidophosphoribosyltransferase (EC 2.4.2.14). Genes: purF (A10D4_06796, K2K803)
  5-phospho-beta-D-ribosylamine + L-glutamate + diphosphate = 5-phospho-alpha-D-ribose 1-diphosphate + L-glutamine + H2O [RHEA:14905]
Step 2 of 2: phosphoribosylamine--glycine ligase (EC 6.3.4.13). Genes: purD (A10D4_05727, K2K9S1)
  5-phospho-beta-D-ribosylamine + glycine + ATP = N(1)-(5-phospho-beta-D-ribosyl)glycinamide + ADP + phosphate + H(+) [RHEA:17453]

Pathway: IMP biosynthesis via de novo pathway (purine metabolism) in Idiomarina xiamenensis 10-D-4.
